One subsystem of Path2Models BMID000000141456, a genome-scale metabolic model of Aspergillus clavatus (strain ATCC 1007 / CBS 513.65 / DSM 816 / NCTC 3887 / NRRL 1): 20 reactions and 24 genes.
The model assigns no subsystems; reactions are grouped by the KEGG pathway of their KEGG reaction, so a group may be only a fragment of its pathway. Arrows are two-way because the pipeline did not curate directions.

reaction | equation | compartment | EC | gene rule | PMID
D-fructose-1,6-bisphosphate D-glyceraldehyde-3-phosphate-lyase (glycerone-phosphate-forming) | D-fructofuranose 1,6-bisphosphate(4-) ⇌ D-glyceraldehyde 3-phosphate + glycerone phosphate | intracellular | 4.1.2.13 | ACLA_013360 or ACLA_039570 | -
2-deoxy-D-ribose-5-phosphate acetaldehyde-lyase (D-glyceraldehyde-3-phosphate-forming) | D-glyceraldehyde 3-phosphate + acetaldehyde ⇌ 2-deoxy-D-ribofuranose 5-phosphate(2-) | intracellular | 4.1.2.4 | ACLA_034540 | -
R02750 | H(+) + 2-deoxy-D-ribofuranose 5-phosphate(2-) + ADP ⇌ ATP + Deoxyribose | intracellular | 2.7.1.15 | ACLA_002630 or ACLA_099280 | -
Sedoheptulose-7-phosphate:D-glyceraldehyde-3-phosphate glycolaldehyde transferase | sedoheptulose 7-phosphate(2-) + D-glyceraldehyde 3-phosphate ⇌ D-xylulose 5-phosphate(2-) + D-ribose 5-phosphate | intracellular | 2.2.1.1 | tktA | -
ATP:D-ribose-5-phosphate diphosphotransferase | H(+) + AMP + 5-phosphoribosyl diphosphate ⇌ ATP + D-ribose 5-phosphate | intracellular | 2.7.6.1 | ACLA_007390 or ACLA_041080 or ACLA_049960 | -
ATP:D-ribose 5-phosphotransferase | H(+) + ADP + D-ribose 5-phosphate ⇌ ATP + beta-D-ribose | intracellular | 2.7.1.15 | ACLA_002630 or ACLA_099280 | -
D-ribose-5-phosphate aldose-ketose-isomerase | D-ribulose 5-phosphate(2-) ⇌ D-ribose 5-phosphate | intracellular | 5.3.1.20, 5.3.1.6 | ACLA_070000 or ACLA_084340 | -
D-Ribose 1,5-phosphomutase | alpha-D-ribose 1-phosphate(2-) ⇌ D-ribose 5-phosphate | intracellular | 5.4.2.2, 5.4.2.7 | pgmA or ACLA_092700 | -
D-Ribulose-5-phosphate 3-epimerase | D-xylulose 5-phosphate(2-) ⇌ D-ribulose 5-phosphate(2-) | intracellular | 5.1.3.1 | ACLA_074170 | -
6-phospho-D-gluconate:NADP+ 2-oxidoreductase (decarboxylating) | CO(2) + D-ribulose 5-phosphate(2-) + NADPH ⇌ 6-phosphonatooxy-D-gluconate + NADP(+) | intracellular | 1.1.1.-, 1.1.1.44 | ACLA_082590 or ACLA_083680 | -
6-Phospho-D-glucono-1,5-lactone lactonohydrolase | H2O + 6-O-phosphono-D-glucono-1,5-lactone ⇌ H(+) + 6-phosphonatooxy-D-gluconate | intracellular | 3.1.1.31 | ACLA_031450 | -
ATP:D-Gluconate 6-phosphotransferase | H(+) + 6-phosphonatooxy-D-gluconate + ADP ⇌ ATP + D-gluconate | intracellular | 2.7.1.12 | ACLA_051060 | -
D-glucose-6-phosphate:NADP+ 1-oxidoreductase | H(+) + 6-O-phosphono-D-glucono-1,5-lactone + NADPH ⇌ NADP(+) + beta-D-glucose 6-phosphate(2-) | intracellular | 1.1.1.49 | ACLA_036450 | -
alpha-D-Glucose 6-phosphate ketol-isomerase | alpha-D-glucose 6-phosphate(2-) ⇌ beta-D-glucose 6-phosphate(2-) | intracellular | 5.1.3.15, 5.3.1.9 | ACLA_068850 or ACLA_048260 | -
D-Fructose 6-phosphate:D-glyceraldehyde-3-phosphate glycolaldehyde transferase | D-xylulose 5-phosphate(2-) + D-erythrose 4-phosphate(2-) ⇌ D-glyceraldehyde 3-phosphate + beta-D-fructofuranose 6-phosphate(2-) | intracellular | 2.2.1.1 | tktA | -
sedoheptulose-7-phosphate:D-glyceraldehyde-3-phosphate glyceronetransferase | D-erythrose 4-phosphate(2-) + beta-D-fructofuranose 6-phosphate(2-) ⇌ sedoheptulose 7-phosphate(2-) + D-glyceraldehyde 3-phosphate | intracellular | 2.2.1.2 | ACLA_011340 | -
ATP:D-fructose-6-phosphate 1-phosphotransferase | H(+) + D-fructofuranose 1,6-bisphosphate(4-) + ADP ⇌ ATP + beta-D-fructofuranose 6-phosphate(2-) | intracellular | 2.7.1.11 | ACLA_078110 or fbp1 | -
D-Fructose-1,6-bisphosphate 1-phosphohydrolase | H2O + D-fructofuranose 1,6-bisphosphate(4-) ⇌ beta-D-fructofuranose 6-phosphate(2-) + phosphate | intracellular | 3.1.3.11 | fbp1 or ACLA_078110 | -
alpha-D-Glucose 6-phosphate ketol-isomerase | beta-D-fructofuranose 6-phosphate(2-) ⇌ alpha-D-glucose 6-phosphate(2-) | intracellular | 5.3.1.9 | ACLA_068850 | -
ADP:D-fructose-6-phosphate 1-phosphotransferase | H(+) + AMP + D-fructofuranose 1,6-bisphosphate(4-) ⇌ ADP + beta-D-fructofuranose 6-phosphate(2-) | intracellular | 2.7.1.146 | fbp1 or ACLA_078110 | -

Subsystem: Pentose phosphate pathway